NADH dehydrogenase in Haliscomenobacter hydrossis DSM 1100

Genome GCF_000212735.1 (Bacteroidota); 14 of 15 orthologous groups present.

- NuoB, NADH:ubiquinone oxidoreductase 20 kD subunit (chain B) or related Fe-S oxidoreductase (COG0377; EC 7.1.1.2): HALHY_RS01605 (WP_013762793.1, 179 aa)
- NuoD, NADH:ubiquinone oxidoreductase 49 kD subunit (chain D) (COG0649; EC 7.1.1.2): HALHY_RS01615 (WP_013762795.1, 404 aa)
- NuoK, NADH:ubiquinone oxidoreductase subunit 11 or 4L (chain K) (COG0713; EC 7.1.1.2): HALHY_RS01650 (WP_013762802.1, 106 aa)
- NuoA, NADH:ubiquinone oxidoreductase subunit 3 (chain A) (COG0838; EC 7.1.1.2): HALHY_RS01600 (WP_013762792.1, 124 aa)
- NuoJ, NADH:ubiquinone oxidoreductase subunit 6 (chain J) (COG0839; EC 7.1.1.2): HALHY_RS01645 (WP_013762801.1, 165 aa)
- NuoC, NADH:ubiquinone oxidoreductase 27 kD subunit (chain C) (COG0852; EC 7.1.1.2): HALHY_RS01610 (WP_013762794.1, 170 aa)
- NuoH, NADH:ubiquinone oxidoreductase subunit 1 (chain H) (COG1005; EC 7.1.1.2): HALHY_RS01635 (WP_013762799.1, 338 aa)
- NuoN, NADH:ubiquinone oxidoreductase subunit 2 (chain N) (COG1007; EC 7.1.1.2): HALHY_RS01665 (WP_013762805.1, 459 aa)
- NuoM, NADH:ubiquinone oxidoreductase subunit 4 (chain M) (COG1008; EC 7.1.1.2): HALHY_RS01660 (WP_013762804.1, 478 aa)
- NuoL, Membrane H+-translocase/NADH:ubiquinone oxidoreductase subunit 5 (chain L)/Multisubunit Na+/H+ antiporter, MnhA subunit (COG1009; EC 7.1.1.2): HALHY_RS01655 (WP_013762803.1, 631 aa), HALHY_RS11720 (WP_013764759.1, 623 aa), HALHY_RS16090 (WP_013765600.1, 622 aa)
- NuoG, NADH dehydrogenase/NADH:ubiquinone oxidoreductase 75 kD subunit (chain G) (COG1034; EC 7.1.1.2): HALHY_RS01630 (WP_013762798.1, 316 aa)
- NuoI, Formate hydrogenlyase subunit 6/NADH:ubiquinone oxidoreductase 23 kD subunit (chain I) (COG1143; EC 7.1.1.2): HALHY_RS01640 (WP_013762800.1, 176 aa), HALHY_RS18435 (WP_013766061.1, 598 aa)
- NuoF, NADH:ubiquinone oxidoreductase, NADH-binding 51 kD subunit (chain F) (COG1894; EC 7.1.1.2): HALHY_RS01625 (WP_013762797.1, 452 aa), HALHY_RS26680 (WP_013767687.1, 549 aa)
- NuoE, NADH:ubiquinone oxidoreductase 24 kD subunit (chain E) (COG1905; EC 7.1.1.2): HALHY_RS01620 (WP_013762796.1, 169 aa), HALHY_RS26680 (WP_013767687.1, 549 aa)
Not found in this genome: NDUFA12 (COG3761)
